Polyketide sugar unit biosynthesis - Raineyella fluvialis
KEGG pathway rain00523
Organism: Raineyella fluvialis (Prokaryotes > Bacteria > Actinomycetota > Raineyella)
The steps and any description are KEGG's general ones. This genome's genes are matched to them by orthology.
Class: Metabolism > Metabolism of terpenoids and polyketides

[dTDP-L-Rha biosynthesis, Glc-1P => dTDP-L-Rha (module M00793, complete in this genome)]
1. D-Glucose 1-phosphate => dTDP-glucose. dTTP + D-Glucose 1-phosphate <=> Diphosphate + dTDP-glucose (R02328, EC 2.7.7.24). Catalysed by glucose-1-phosphate thymidylyltransferase: rfbA (Rai3103_09655), rfbA (Rai3103_06740).
2. dTDP-glucose => dTDP-4-oxo-6-deoxy-D-glucose. dTDP-glucose <=> dTDP-4-oxo-6-deoxy-D-glucose + H2O (R06513, EC 4.2.1.46). Catalysed by dTDP-glucose 4,6-dehydratase: rfbB (Rai3103_09635), rfbB (Rai3103_06750).
3. dTDP-4-oxo-6-deoxy-D-glucose <=> dTDP-4-dehydro-beta-L-rhamnose (R06514, EC 5.1.3.13). Catalysed by dTDP-4-dehydrorhamnose 3,5-epimerase/reductase: Rai3103_06745, Rai3103_09640.
4. dTDP-4-dehydro-beta-L-rhamnose => dTDP-L-rhamnose. dTDP-L-rhamnose + NADP+ <=> dTDP-4-dehydro-beta-L-rhamnose + NADPH + H+ (R02777, EC 1.1.1.133). Catalysed by dTDP-4-dehydrorhamnose 3,5-epimerase/reductase: Rai3103_06745, Rai3103_09640.

[Compounds on the reference map, across all species]
D-Glucose 1-phosphate; dTDP-4-dehydro-beta-L-rhamnose; dTDP-glucose; dTDP-6-deoxy-beta-L-talose; dTDP-L-rhamnose; dTDP-4-amino-4,6-dideoxy-D-glucose; dTDP-D-glucuronate; dTDP-3,4-dioxo-2,6-dideoxy-D-glucose; dTDP-D-fucose; dTDP-4-dimethylamino-4,6-dideoxy-5-C-methyl-D-allose; dTDP-4-oxo-5-C-methyl-L-rhamnose; dTDP-4-amino-4,6-dideoxy-5-C-methyl-D-allose; dTDP-4-oxo-6-deoxy-D-glucose; dTDP-3-oxo-6-deoxy-D-glucose; dTDP-3-oxo-4,6-dideoxy-D-glucose; dTDP-3-amino-3,4,6-trideoxy-D-glucose; dTDP-D-desosamine; dTDP-6-deoxy-D-allose; dTDP-3-methyl-4-oxo-2,6-dideoxy-L-allose; dTDP-L-mycarose; Maltol; dTDP-L-megosamine; dTDP-L-olivose; dTDP-L-oleandrose; dTDP-4-oxo-2,6-dideoxy-D-glucose; dTDP-3-amino-3,6-dideoxy-D-glucose; dTDP-4-oxo-6-deoxy-D-allose; dTDP-4-oxo-2,6-dideoxy-L-mannose; dTDP-4-oxo-2,6-dideoxy-D-allose; dTDP-D-mycaminose; dTDP-3-amino-2,3,6-trideoxy-4-keto-D-glucose; dTDP-5-dimethyl-L-lyxose; dTDP-3-oxo-2,6-dideoxy-D-glucose; dTDP-2,6-dideoxy-D-kanosamine; dTDP-D-angolosamine; dTDP-4-oxo-2,3,6-trideoxy-D-glucose; dTDP-4-amino-2,3,4,6-tetradeoxy-D-glucose; dTDP-D-forosamine; dTDP-3-methyl-4-oxo-2,6-dideoxy-D-glucose; dTDP-3-amino-3,6-dideoxy-alpha-D-galactopyranose; dTDP-3-dimethylamino-3,6-dideoxy-alpha-D-galactopyranose; dTDP-3-dehydro-6-deoxy-alpha-D-galactopyranose; dTDP-3-acetamido-3,6-dideoxy-alpha-D-galactopyranose; dTDP-alpha-D-fucofuranose; dTDP-3-O-methyl-4-oxo-2,6-dideoxy-L-mannose; dTDP-3-N,N-dimethylamino-2,3,6-trideoxy-4-keto-D-glucose; dTDP-3-N,N-dimethylamino-4-oxo-2,3,6-trideoxy-L-allose; dTDP-4-hydroxyamino-4,6-dideoxy-alpha-D-glucose; dTDP-4-deoxy-4-thio-alpha-D-digitoxose; dTDP-3-O-methyl-beta-L-rhamnose; dTDP-4-oxo-alpha-D-xylose; dTDP-4-oxo-2-deoxy-alpha-D-pentos-2-ene; dTDP-4-oxo-2-deoxy-beta-L-xylose; dTDP-4-amino-2,4-dideoxy-beta-L-xylose; dTDP-4-methylamino-2,4-dideoxy-beta-L-xylose; dTDP-4-ethylamino-3-O-methyl-2,4-dideoxy-L-threo-pentopyranose; dTDP-3-methyl-4-oxo-alpha-D-ribopyranose; dTDP-madurosamine

[Modules complete in this genome]
  dTDP-L-Rha biosynthesis, Glc-1P => dTDP-L-Rha (M00793)

[Related pathways]
  Novobiocin biosynthesis; Amino sugar and nucleotide sugar metabolism; Streptomycin biosynthesis
